# Lipid metabolism > fatty acid biosynthesis > endoplasmic reticulum-localized fatty acid elongase (FAE) system

Organism: Capsicum annuum
Source: MapMan bin assignment (PLAZA 5.0)

Lipid metabolism > fatty acid biosynthesis > endoplasmic reticulum-localized fatty acid elongase (FAE) system > fatty acid elongation complex (35):
- CAN.G638.82
- CAN.G350.35
- CAN.G460.3
- CAN.G771.11
- CAN.G537.5
- CAN.G1162.2
- CAN.G749.26
- CAN.G525.29
- CAN.G348.14
- CAN.G326.17
- CAN.G473.44
- CAN.G1013.24
- CAN.G610.90
- CAN.G713.6
- CAN.G26.51
- CAN.G625.9
- CAN.G241.24
- CAN.G964.3
- CAN.G153.10
- CAN.G1226.24
- CAN.G57.24
- CAN.G211.9
- CAN.G605.6
- CAN.G950.11
- CAN.G1577.21
- CAN.G1577.10
- CAN.G49.10
- CAN.G731.6
- CAN.G277.3
- CAN.G610.89
- CAN.G638.81
- CAN.G497.1
- CAN.G731.3
- CAN.G1289.4
- CAN.G199.39

Lipid metabolism > fatty acid biosynthesis > endoplasmic reticulum-localized fatty acid elongase (FAE) system > very long chain fatty acid elongation (1):
CAN.G1155.24

Identifier: 5.1.6
Parent bin: Lipid metabolism > fatty acid biosynthesis
Child terms with annotated genes: Lipid metabolism > fatty acid biosynthesis > endoplasmic reticulum-localized fatty acid elongase (FAE) system > fatty acid elongation complex (35); Lipid metabolism > fatty acid biosynthesis > endoplasmic reticulum-localized fatty acid elongase (FAE) system > very long chain fatty acid elongation (1)
